Lysine biosynthesis in Candidatus Ecksteinia adelgidicola

Genome GCA_020541345.1 (Gammaproteobacteria); 1 of 12 orthologous groups present.

- LysX, LysW-2-aminoadipate ligase (COG0189; EC 6.3.2.43): F7X37_00017 (UDG79085.1, 316 aa)
Not found in this genome: MetL1 (COG0527), Asd (COG0136), DapA (COG0329), DapB (COG0289), DapD (COG2171), AbgB (COG1473), DapF (COG0253), LysA (COG0019), ARO8 (COG1167), Lys2b (COG3320), Saccharopine reductase (COG1748)
